# Arginine and proline metabolism - Oceanobacillus kimchii
KEGG pathway okm00330
Organism: Oceanobacillus kimchii (Prokaryotes > Bacteria > Bacilli > Oceanobacillus)
Projected from a reference pathway through KEGG orthologs, so not all of it need apply to this organism.
Only part of this genome's gene assignments is listed here.
Class: Metabolism > Amino acid metabolism

Proline biosynthesis, glutamate => proline (module M00015, partly present):
Step 1: L-Glutamate => L-Glutamyl 5-phosphate. ATP + L-Glutamate <=> ADP + L-Glutamyl 5-phosphate (R00239, EC 2.7.2.11). Catalysed by glutamate 5-kinase: proB (ACN6MR_05010).
Step 2: L-Glutamyl 5-phosphate => L-Glutamate 5-semialdehyde. Reaction R03313.
Step 3: L-Glutamate 5-semialdehyde <=> (S)-1-Pyrroline-5-carboxylate. L-Glutamate 5-semialdehyde <=> (S)-1-Pyrroline-5-carboxylate + H2O (R03314). Non-enzymatic.
Step 4: (S)-1-Pyrroline-5-carboxylate <=> L-Proline. L-Proline + NADP+ <=> (S)-1-Pyrroline-5-carboxylate + NADPH + H+ (R01251, EC 1.5.1.2). Catalysed by pyrroline-5-carboxylate reductase: proC (ACN6MR_18340).

Further reactions:
  S-Adenosyl-L-methionine => S-Adenosylmethioninamine. S-Adenosyl-L-methionine + H+ <=> S-Adenosylmethioninamine + CO2 (R00178, EC 4.1.1.50). Catalysed by S-adenosylmethionine decarboxylase: speD (ACN6MR_04440).
  (S)-1-Pyrroline-5-carboxylate <=> L-Proline. L-Proline + NAD+ <=> (S)-1-Pyrroline-5-carboxylate + NADH + H+ (R01248, EC 1.5.1.2). Catalysed by pyrroline-5-carboxylate reductase: proC.
  4-Guanidinobutanamide => 4-Guanidinobutanoate. 4-Guanidinobutanamide + H2O <=> 4-Guanidinobutanoate + Ammonia (R03180, EC 3.5.1.4). Catalysed by amidase: ACN6MR_14815.
  L-1-Pyrroline-3-hydroxy-5-carboxylate => Hydroxyproline. Hydroxyproline + NAD+ <=> L-1-Pyrroline-3-hydroxy-5-carboxylate + NADH + H+ (R03291, EC 1.5.1.2). Catalysed by pyrroline-5-carboxylate reductase: proC.
  L-1-Pyrroline-3-hydroxy-5-carboxylate => Hydroxyproline. Hydroxyproline + NADP+ <=> L-1-Pyrroline-3-hydroxy-5-carboxylate + NADPH + H+ (R03293, EC 1.5.1.2). Catalysed by pyrroline-5-carboxylate reductase: proC.
  L-erythro-4-Hydroxyglutamate => (4R)-4-Hydroxy-2-oxoglutarate. L-erythro-4-Hydroxyglutamate + 2-Oxoglutarate <=> (4R)-4-Hydroxy-2-oxoglutarate + L-Glutamate (R05052, EC 2.6.1.1). Catalysed by aspartate aminotransferase: ACN6MR_08790.
  L-erythro-4-Hydroxyglutamate => (4R)-4-Hydroxy-2-oxoglutarate. D-Aspartate + (4R)-4-Hydroxy-2-oxoglutarate <=> Oxaloacetate + L-erythro-4-Hydroxyglutamate (R05053, EC 2.6.1.21). Catalysed by D-alanine transaminase: dat (ACN6MR_05185).
